AGORA2 Staphylococcus saprophyticus subsp saprophyticus KACC 16562: Thiamine metabolism
Organism: Staphylococcus saprophyticus subsp saprophyticus KACC 16562
11 reactions and 23 genes.

- Glycine + O2 → Hydrogen peroxide + Iminoglycine in the cytosol. Glycine oxidase (EC 1.4.3.19), encoded by WP_002482019.1 or SSME_RS00315.
- Glycine + H2O + O2 → glyoxylate + Hydrogen peroxide + Ammonium in the cytosol. Glycine oxidase (EC 1.4.3.19, 1.4.3.3), encoded by SSME_RS00315 or WP_002482019.1.
- ATP + L-cysteine + 1-deoxy-D-xylulose 5-phosphate + L-tyrosine → 4-Hydroxy-benzyl alcohol + 4-Methyl-5-(2-phosphoethyl)-thiazole + L-alanine + AMP + CO2 + H2O + H+ + Diphosphate in the cytosol. thiazole phosphate synthesis, encoded by unknown genes and (WP_002483116.1_B or SSME_RS06175 or WP_002483116.1_A or SSME_RS06305 or WP_002483836.1) and SSME_RS00310 and SSME_RS00300 and SSME_RS00305.
- 2-Methyl-4-amino-5-hydroxymethylpyrimidine diphosphate + 4-Methyl-5-(2-phosphoethyl)-thiazole + H+ → Diphosphate + Thiamin monophosphate in the cytosol. thiamine-phosphate diphosphorylase (EC 2.5.1.3), encoded by SSME_RS03915.
- ATP + Thiamin monophosphate → ADP + Thiamine diphosphate in the cytosol. thiamine-phosphate kinase (EC 2.7.4.16), encoded by WP_002484066.1 or SSME_RS11155.
- H2O + Thiamine diphosphate → H+ + phosphate + Thiamin monophosphate in the cytosol. Thiamin Pyrophosphatase (EC 3.6.1.-, 3.6.1.15), encoded by WP_002483628.1.
- ATP + Thiamin → AMP + H+ + Thiamine diphosphate in the cytosol. Thiamin Pyrophosphokinase (Ec 2.7.6.2), encoded by SSME_RS08270.
- H2O + Thiamin → 4-Amino-5-hydroxymethyl-2-methylpyrimidine + 4-Methyl-5-(2-hydroxyethyl)-thiazole + H+ in the cytosol. thiaminase (EC 3.5.99.2), encoded by SSME_RS03900 or (SSME_RS01095 or SSME_RS11280 or WP_037537547.1 or WP_037539056.1).
- 4-Amino-5-hydroxymethyl-2-methylpyrimidine + ATP → 4-Amino-2-methyl-5-phosphomethylpyrimidine + ADP + H+ in the cytosol. hydroxymethylpyrimidine kinase (ATP) (EC 2.7.1.49), encoded by SSME_RS03905.
- 4-Amino-2-methyl-5-phosphomethylpyrimidine + ATP → 2-Methyl-4-amino-5-hydroxymethylpyrimidine diphosphate + ADP in the cytosol. phosphomethylpyrimidine kinase (EC 2.7.4.7), encoded by SSME_RS03905.
- 4-Methyl-5-(2-hydroxyethyl)-thiazole + ATP → 4-Methyl-5-(2-phosphoethyl)-thiazole + ADP + H+ in the cytosol. hydroxyethylthiazole kinase (EC 2.7.1.50), encoded by WP_002482735.1 or SSME_RS03910.